Lipid metabolism > lipid trafficking > endoplasmic reticulum-plastid lipid transfer > phospholipid transverse translocation > phospholipid scramblase
Allium sativum, MapMan bin assignment (PLAZA 5.0)

Identifier: 5.8.2.1.2
Parent bin: Lipid metabolism > lipid trafficking > endoplasmic reticulum-plastid lipid transfer > phospholipid transverse translocation

Genes assigned to this bin (1):
- Asa6G02596
